A KEGG organism pathway
Organism: Calycomorphotria hydatis (Prokaryotes > Bacteria > Planctomycetota > Calycomorphotria)
Genes are placed on KEGG's reference pathway by orthology. The organism may not use every step.

Reaction sequence 1 (genes listed for only part of it)
Step 1: D-Glyceraldehyde 3-phosphate + Pyruvate <=> 1-Deoxy-D-xylulose 5-phosphate. Pyruvate + D-Glyceraldehyde 3-phosphate <=> 1-Deoxy-D-xylulose 5-phosphate + CO2 (R05636, EC 2.2.1.7). Catalysed by 1-deoxy-D-xylulose-5-phosphate synthase: dxs (V22_35330).
Step 2: 1-Deoxy-D-xylulose 5-phosphate => 2-C-Methyl-D-erythritol 4-phosphate. 2-C-Methyl-D-erythritol 4-phosphate + NADP+ <=> 1-Deoxy-D-xylulose 5-phosphate + NADPH + H+ (R05688, EC 1.1.1.267). Catalysed by 1-deoxy-D-xylulose-5-phosphate reductoisomerase: dxr (V22_28560).
Step 3: 2-C-Methyl-D-erythritol 4-phosphate => 4-(Cytidine 5'-diphospho)-2-C-methyl-D-erythritol. 2-C-Methyl-D-erythritol 4-phosphate + CTP <=> 4-(Cytidine 5'-diphospho)-2-C-methyl-D-erythritol + Diphosphate (R05633, EC 2.7.7.60). Catalysed by 2-C-methyl-D-erythritol 4-phosphate cytidylyltransferase: ispD (V22_23250).
Step 4: 4-(Cytidine 5'-diphospho)-2-C-methyl-D-erythritol => 2-Phospho-4-(cytidine 5'-diphospho)-2-C-methyl-D-erythritol. 4-(Cytidine 5'-diphospho)-2-C-methyl-D-erythritol + ATP <=> 2-Phospho-4-(cytidine 5'-diphospho)-2-C-methyl-D-erythritol + ADP (R05634, EC 2.7.1.148). Catalysed by 4-diphosphocytidyl-2-C-methyl-D-erythritol kinase: ispE (V22_22800).
Step 5: 2-Phospho-4-(cytidine 5'-diphospho)-2-C-methyl-D-erythritol => 2-C-Methyl-D-erythritol 2,4-cyclodiphosphate. 2-Phospho-4-(cytidine 5'-diphospho)-2-C-methyl-D-erythritol <=> 2-C-Methyl-D-erythritol 2,4-cyclodiphosphate + CMP (R05637, EC 4.6.1.12). Catalysed by 2-C-methyl-D-erythritol 2,4-cyclodiphosphate synthase: ispF (V22_05970).
Step 6: 2-C-Methyl-D-erythritol 2,4-cyclodiphosphate => 1-Hydroxy-2-methyl-2-butenyl 4-diphosphate. 2-C-Methyl-D-erythritol 2,4-cyclodiphosphate + 2 Reduced ferredoxin <=> 1-Hydroxy-2-methyl-2-butenyl 4-diphosphate + H2O + 2 Oxidized ferredoxin (R08689, EC 1.17.7.1). Catalysed by (E)-4-hydroxy-3-methylbut-2-enyl-diphosphate synthase: ispG (V22_02270). Alternatively: 1-Hydroxy-2-methyl-2-butenyl 4-diphosphate + H2O + Oxidized flavodoxin <=> 2-C-Methyl-D-erythritol 2,4-cyclodiphosphate + Reduced flavodoxin (R10859, EC 1.17.7.3). Catalysed by (E)-4-hydroxy-3-methylbut-2-enyl-diphosphate synthase: ispG.
Step 7: 1-Hydroxy-2-methyl-2-butenyl 4-diphosphate => Isopentenyl diphosphate. 1-Hydroxy-2-methyl-2-butenyl 4-diphosphate + 2 Reduced ferredoxin + 2 H+ <=> Isopentenyl diphosphate + 2 Oxidized ferredoxin + H2O (R05884, EC 1.17.7.4). Catalysed by 4-hydroxy-3-methylbut-2-en-1-yl diphosphate reductase: rpsA_1 (V22_17180), ispH (V22_36240).
Step 8: Isopentenyl diphosphate <=> Dimethylallyl diphosphate. Reaction R01123. No gene is listed for this step.

Reaction sequence 2
Step 1: Dimethylallyl diphosphate + Isopentenyl diphosphate => Geranyl diphosphate. Dimethylallyl diphosphate + Isopentenyl diphosphate <=> Diphosphate + Geranyl diphosphate (R01658, EC 2.5.1.1). Catalysed by geranylgeranyl diphosphate synthase, type II: V22_35320.
Step 2: Geranyl diphosphate + Isopentenyl diphosphate => trans,trans-Farnesyl diphosphate. Geranyl diphosphate + Isopentenyl diphosphate <=> Diphosphate + trans,trans-Farnesyl diphosphate (R02003, EC 2.5.1.10). Catalysed by geranylgeranyl diphosphate synthase, type II: V22_35320.
Step 3: trans,trans-Farnesyl diphosphate + Isopentenyl diphosphate => Geranylgeranyl diphosphate. trans,trans-Farnesyl diphosphate + Isopentenyl diphosphate <=> Diphosphate + Geranylgeranyl diphosphate (R02061, EC 2.5.1.29). Catalysed by geranylgeranyl diphosphate synthase, type II: V22_35320.

Further reactions
- Acetyl-CoA <=> Acetoacetyl-CoA. 2 Acetyl-CoA <=> CoA + Acetoacetyl-CoA (R00238, EC 2.3.1.16, 2.3.1.9). Catalysed by acetyl-CoA C-acetyltransferase: fadI (V22_22440).
- trans-Anhydromevalonate 5-phosphate => Isopentenyl phosphate. trans-Anhydromevalonate 5-phosphate <=> Isopentenyl phosphate + CO2 (R12895, EC 4.1.1.126). Catalysed by flavin prenyltransferase: V22_03820.
- 1-Hydroxy-2-methyl-2-butenyl 4-diphosphate => Dimethylallyl diphosphate. Dimethylallyl diphosphate + 2 Oxidized ferredoxin + H2O <=> 1-Hydroxy-2-methyl-2-butenyl 4-diphosphate + 2 Reduced ferredoxin + 2 H+ (R08210, EC 1.17.7.4). Catalysed by 4-hydroxy-3-methylbut-2-en-1-yl diphosphate reductase: rpsA_1, ispH.
- trans,trans-Farnesyl diphosphate => di-trans,poly-cis-Undecaprenyl diphosphate. trans,trans-Farnesyl diphosphate + 8 Isopentenyl diphosphate <=> di-trans,poly-cis-Undecaprenyl diphosphate + 8 Diphosphate (R06447, EC 2.5.1.31). Catalysed by undecaprenyl diphosphate synthase: V22_12630.
- trans,trans-Farnesyl diphosphate => all-trans-Octaprenyl diphosphate. trans,trans-Farnesyl diphosphate + 5 Isopentenyl diphosphate <=> all-trans-Octaprenyl diphosphate + 5 Diphosphate (R09248, EC 2.5.1.90). Catalysed by octaprenyl-diphosphate synthase: ispB_2 (V22_33160).

Compounds on the reference map, across all species
Pyruvate; Acetyl-CoA; D-Glyceraldehyde 3-phosphate; Isopentenyl diphosphate; Dimethylallyl diphosphate; Acetoacetyl-CoA; Geranyl diphosphate; Geranylgeranyl diphosphate; (S)-3-Hydroxy-3-methylglutaryl-CoA; (R)-Mevalonate; trans,trans-Farnesyl diphosphate; (R)-5-Phosphomevalonate; (2E,6E)-Farnesol; (R)-5-Diphosphomevalonate; all-trans-Hexaprenyl diphosphate; cis-1,4-Polyisoprene; 2-trans,6-trans-Farnesal; all-trans-Nonaprenyl diphosphate; all-trans-Octaprenyl diphosphate; all-trans-Heptaprenyl diphosphate; Protein C-terminal S-farnesyl-L-cysteine; di-trans,poly-cis-Undecaprenyl diphosphate; Protein C-terminal S-farnesyl-L-cysteine methyl ester; Phytyl diphosphate; ditrans,polycis-Polyprenyl diphosphate; Polyprenol; 2-C-Methyl-D-erythritol 4-phosphate; 4-(Cytidine 5'-diphospho)-2-C-methyl-D-erythritol; 2-Phospho-4-(cytidine 5'-diphospho)-2-C-methyl-D-erythritol; 1-Deoxy-D-xylulose 5-phosphate; 2-C-Methyl-D-erythritol 2,4-cyclodiphosphate; 1-Hydroxy-2-methyl-2-butenyl 4-diphosphate; Isoprene; 2-cis,6-trans-Farnesyl diphosphate; all-trans-Decaprenyl diphosphate; trans,octacis-Decaprenyl diphosphate; Farnesylcysteine; 2-cis,6-cis-Farnesyl diphosphate; tritrans,heptacis-Undecaprenyl diphosphate; trans,polycis-Polyprenyl diphosphate; S-Farnesyl protein; trans,trans-Farnesyl phosphate; Isopentenyl phosphate; (R)-Mevalonate 3-phosphate; (R)-Mevalonate 3,5-bisphosphate; trans-Anhydromevalonate 5-phosphate

This pathway is Terpenoid backbone biosynthesis - Calycomorphotria hydatis.
KEGG pathway chya00900
Class: Metabolism > Metabolism of terpenoids and polyketides

Terpenoids, also known as isoprenoids, are a large class of natural products consisting of isoprene (C5) units. There are two biosynthetic pathways, the mevalonate pathway and the non-mevalonate pathway or the MEP/DOXP pathway, for the terpenoid building blocks: isopentenyl diphosphate (IPP) and dimethylallyl diphosphate (DMAPP). The action of prenyltransferases then generates higher-order building blocks: geranyl diphosphate (GPP), farsenyl diphosphate (FPP), and geranylgeranyl diphosphate (GGPP), which are the precursors of monoterpenoids (C10), sesquiterpenoids (C15), and diterpenoids (C20), respectively. Condensation of these building blocks gives rise to the precursors of sterols (C30) and carotenoids (C40). The MEP/DOXP pathway is absent in higher animals and fungi, but in green plants the MEP/DOXP and mevalonate pathways co-exist in separate cellular compartments. The MEP/DOXP pathway, operating in the plastids, is responsible for the formation of essential oil monoterpenes and linalyl acetate, some sesquiterpenes, diterpenes, and carotenoids and phytol. The mevalonate pathway, operating in the cytosol, gives rise to triterpenes, sterols, and most sesquiterpenes.

Related pathways
- Glycolysis / Gluconeogenesis; Ubiquinone and other terpenoid-quinone biosynthesis; Cysteine and methionine metabolism; Carotenoid biosynthesis; Sesquiterpenoid and triterpenoid biosynthesis
